A KEGG organism pathway
Organism: Garra rufa (doctor fish) (Eukaryotes > Animals > Fishes > Cypriniformes)
The steps and any description are KEGG's general ones. This genome's genes are matched to them by orthology.

[Reactions]
Thiamin monophosphate => Thiamine. Thiamin monophosphate + H2O <=> Thiamine + Orthophosphate (R02135, EC 3.1.3.1). Catalysed by alkaline phosphatase: alp3 (141284587), 141284674, alpl (141293709), 141338659, 141338668, alpi.2 (141339080).
Thiamine => Thiamin diphosphate. ATP + Thiamine <=> AMP + Thiamin diphosphate (R00619, EC 2.7.6.2). Catalysed by thiamine pyrophosphokinase: tpk1 (141300966).
Thiamin triphosphate => Thiamin diphosphate. Thiamin triphosphate + H2O <=> Thiamin diphosphate + Orthophosphate (R00618, EC 3.6.1.28). Catalysed by thiamine-triphosphatase: thtpa (141300902).
Thiamin diphosphate => Thiamin triphosphate. Thiamin diphosphate + ADP <=> Thiamin triphosphate + AMP (R11319, EC 2.7.4.3). Catalysed by adenylate kinase: ak2 (141289611), 141295336, 141295985, ak1 (141335200), ak8 (141335751), ak5l (141335827), ak5 (141344295), 141346721, 141347244.
[Enzyme]-cysteine + L-Cysteine => [Enzyme]-S-sulfanylcysteine. [Enzyme]-cysteine + L-Cysteine <=> [Enzyme]-S-sulfanylcysteine + L-Alanine (R07460, EC 2.8.1.7). Catalysed by cysteine desulfurase: nfs1 (141293323).

This pathway is Thiamine metabolism - Garra rufa (doctor fish).
KEGG pathway grf00730
Class: Metabolism > Metabolism of cofactors and vitamins
